Phototransduction - fly - Nomascus leucogenys (northern white-cheeked gibbon)
KEGG pathway nle04745
Organism: Nomascus leucogenys (northern white-cheeked gibbon) (Eukaryotes > Animals > Mammals > Primates)
Derived from the reference map by orthology, which does not show that the pathway is active here.
Class: Organismal Systems > Sensory system

[Interactions and regulation (reference wiring, genes placed by orthology)]
  CALM2 group (CALM2, CALML6, CALML4, CALM1, CALM3, CALML5, CALML3, 100586234 [CALM]) binds MYO3B/MYO3A.
  MYO3B/MYO3A binds ACTG1/ACTB.
  GNAQ/GNG13/115834220 [GNG13] activates PLCB1 group (PLCB1, PLCB4, PLCB3, PLCB2).
  PLCB1 group activates Diacylglycerol and D-myo-Inositol 1,4,5-trisphosphate.
  Diacylglycerol activates PRKCA.
  PRKCA activates TRPC4 by phosphorylation.
  D-myo-Inositol 1,4,5-trisphosphate activates ITPR1.
  Arachidonate activates TRPC4.
  Calcium cation activates PRKCA.
  Calcium cation binds CALM2 group.
  Calcium cation acts indirectly on TRPC4.

[Genes]
  GRK3 (100582671): beta-adrenergic receptor kinase 2 [K00910; EC 2.7.11.15]
  GRK2 (100604826): beta-adrenergic receptor kinase 1 isoform X1 [K00910; EC 2.7.11.15]
  CALM2 (100582584): calmodulin-2 [K02183]
  CALML6 (100584686): calmodulin-like protein 6 [K02183]
  100586234: calmodulin-like [K02183]
  CALML4 (100588287): calmodulin-like protein 4 isoform X1 [K02183]
  CALM1 (100595594): calmodulin-1 [K02183]
  CALM3 (100602246): calmodulin-3 [K02183]
  CALML5 (100603253): calmodulin-like protein 5 [K02183]
  CALML3 (100607765): calmodulin-like protein 3 [K02183]
  PRKCA (100591651): protein kinase C alpha type isoform X1 [K02677; EC 2.7.11.13]
  CAMK2D (100580290): calcium/calmodulin-dependent protein kinase type II subunit delta isoform X30 [K04515; EC 2.7.11.17]
  CAMK2B (100591995): calcium/calmodulin-dependent protein kinase type II subunit beta isoform X1 [K04515; EC 2.7.11.17]
  CAMK2G (100597007): calcium/calmodulin-dependent protein kinase type II subunit gamma isoform X1 [K04515; EC 2.7.11.17]
  CAMK2A (100600165): calcium/calmodulin-dependent protein kinase type II subunit alpha isoform X1 [K04515; EC 2.7.11.17]
  GNG13 (115831194): guanine nucleotide-binding protein G(I)/G(S)/G(O) subunit gamma-13 [K04547]
  115834220: guanine nucleotide-binding protein G(I)/G(S)/G(O) subunit gamma-13 [K04547]
  GNAQ (100594473): guanine nucleotide-binding protein G(q) subunit alpha [K04634]
  ITPR1 (100587159): inositol 1,4,5-trisphosphate receptor type 1 isoform X1 [K04958]
  TRPC4 (100588408): transient receptor potential cation channel subfamily C member 4 [K04967]
  ACTG1 (100598167): actin, cytoplasmic 2 [K05692]
  ACTB (100598411): actin, cytoplasmic 1 [K05692]
  PLCB1 (100597115): 1-phosphatidylinositol 4,5-bisphosphate phosphodiesterase beta-1 isoform X1 [K05858; EC 3.1.4.11]
  PLCB4 (100600507): 1-phosphatidylinositol 4,5-bisphosphate phosphodiesterase beta-4 isoform X3 [K05858; EC 3.1.4.11]
  PLCB3 (100600865): 1-phosphatidylinositol 4,5-bisphosphate phosphodiesterase beta-3 [K05858; EC 3.1.4.11]
  PLCB2 (100606558): 1-phosphatidylinositol 4,5-bisphosphate phosphodiesterase beta-2 isoform X1 [K05858; EC 3.1.4.11]
  MYO3B (100585760): myosin-IIIb isoform X1 [K08834; EC 2.7.11.1]
  MYO3A (100597781): myosin-IIIa [K08834; EC 2.7.11.1]
  DAGLA (100589106): sn1-specific diacylglycerol lipase alpha [K13806; EC 3.1.1.116]
  DAGLB (100599428): sn1-specific diacylglycerol lipase beta isoform X1 [K13806; EC 3.1.1.116]
  PPEF1 (100584578): serine/threonine-protein phosphatase with EF-hands 1 [K13807; EC 3.1.3.16]
  PPEF2 (100596524): serine/threonine-protein phosphatase with EF-hands 2 [K13807; EC 3.1.3.16]
